A KEGG organism pathway
Organism: Thermotoga sp. RQ2 (Prokaryotes > Bacteria > Thermotogota > Thermotoga)
The steps and any description are KEGG's general ones. This genome's genes are matched to them by orthology.

[Reaction sequence 1]
Step 1: L-Serine => O-Acetyl-L-serine. L-Serine + Acetyl-CoA <=> O-Acetyl-L-serine + CoA (R00586, EC 2.3.1.30). Catalysed by serine O-acetyltransferase: TRQ2_0263.
Step 2: O-Acetyl-L-serine + Hydrogen sulfide => L-Cysteine. O-Acetyl-L-serine + Hydrogen sulfide <=> L-Cysteine + Acetate (R00897, EC 2.5.1.47). Catalysed by cysteine synthase: TRQ2_0264.

[Further reactions]
3'-Phosphoadenylyl sulfate => Adenylyl sulfate. 3'-Phosphoadenylyl sulfate + H2O <=> Adenylyl sulfate + Orthophosphate (R00508, EC 3.1.3.7). Catalysed by bifunctional oligoribonuclease and PAP phosphatase NrnA: TRQ2_1258.
L-Homoserine => O-Succinyl-L-homoserine. Succinyl-CoA + L-Homoserine <=> CoA + O-Succinyl-L-homoserine (R01777, EC 2.3.1.46). Catalysed by homoserine O-succinyltransferase/O-acetyltransferase: TRQ2_0046.

This pathway is Sulfur metabolism - Thermotoga sp. RQ2.
KEGG pathway trq00920
Class: Metabolism > Energy metabolism

[Modules complete in this genome]
Cysteine biosynthesis, serine => cysteine (M00021)
